# Mycolic acid biosynthesis - Streptomyces noursei ZPM
KEGG pathway sall00074
Organism: Streptomyces noursei ZPM (Prokaryotes > Bacteria > Actinomycetota > Streptomyces)
Genes are placed on KEGG's reference pathway by orthology. The organism may not use every step.
Class: Metabolism > Lipid metabolism

[Reactions]
- Acetyl-CoA => Malonyl-CoA. ATP + Acetyl-CoA + HCO3- <=> ADP + Orthophosphate + Malonyl-CoA (R00742, EC 6.4.1.2). Catalysed by acetyl-CoA/propionyl-CoA/long-chain acyl-CoA carboxylase, biotin carboxylase, biotin carboxyl carrier protein: SAZ_27235.
- Malonyl-CoA + Acyl-carrier protein => Malonyl-[acyl-carrier protein]. Malonyl-CoA + Acyl-carrier protein <=> CoA + Malonyl-[acyl-carrier protein] (R01626, EC 2.3.1.39). Catalysed by [acyl-carrier-protein] S-malonyltransferase: SAZ_03600, SAZ_15770.
- Long-chain trans-2-enoyl-[acyl-carrier protein] => Long-chain acyl-[acyl-carrier protein]. Long-chain acyl-[acyl-carrier protein] + NAD+ <=> Long-chain trans-2-enoyl-[acyl-carrier protein] + NADH + H+ (R13261, EC 1.3.1.118). Catalysed by meromycolic acid enoyl-[acyl-carrier protein] reductase: SAZ_12925.
- Very-long-chain trans-2-enoyl-[acyl-carrier protein] => Very-long-chain acyl-[acyl-carrier protein]. Very-long-chain acyl-[acyl-carrier protein] + NAD+ <=> Very-long-chain trans-2-enoyl-[acyl-carrier protein] + NADH + H+ (R13265, EC 1.3.1.118). Catalysed by meromycolic acid enoyl-[acyl-carrier protein] reductase: SAZ_12925.
- Ultra-long-chain mono-unsaturated trans-2-enoyl-[acyl-carrier protein] => Ultra-long-chain mono-unsaturated acyl-[acyl-carrier protein]. Ultra-long-chain mono-unsaturated acyl-[acyl-carrier protein] + NAD+ <=> Ultra-long-chain mono-unsaturated trans-2-enoyl-[acyl-carrier protein] + NADH + H+ (R13269, EC 1.3.1.118). Catalysed by meromycolic acid enoyl-[acyl-carrier protein] reductase: SAZ_12925.
- Ultra-long-chain di-unsaturated trans-2-enoyl-[acyl-carrier protein] => Ultra-long-chain di-unsaturated acyl-[acyl-carrier protein]. Ultra-long-chain di-unsaturated acyl-[acyl-carrier protein] + NAD+ <=> Ultra-long-chain di-unsaturated trans-2-enoyl-[acyl-carrier protein] + NADH + H+ (R13273, EC 1.3.1.118). Catalysed by meromycolic acid enoyl-[acyl-carrier protein] reductase: SAZ_12925.
- Very-long-chain acyl-CoA => Very-long-chain alpha-carboxyacyl-CoA. ATP + Very-long-chain acyl-CoA + HCO3- <=> ADP + Orthophosphate + Very-long-chain alpha-carboxyacyl-CoA (R13256, EC 6.4.1.-). Catalysed by acetyl-CoA/propionyl-CoA/long-chain acyl-CoA carboxylase, biotin carboxylase, biotin carboxyl carrier protein: SAZ_27235; propionyl-CoA/long-chain acyl-CoA carboxylase carboxyl transferase subunit: SAZ_27280; acyl-CoA carboxylase epsilon subunit: SAZ_27275.
- Apo-[acyl-carrier protein] => Acyl-carrier protein. CoA + Apo-[acyl-carrier protein] <=> Adenosine 3',5'-bisphosphate + Acyl-carrier protein (R01625, EC 2.7.8.7). Catalysed by holo-[acyl-carrier protein] synthase: SAZ_20085; enterobactin synthetase component D / holo-[acyl-carrier protein] synthase: SAZ_31430.

[Other genes on the map]
- /: holo-[acyl-carrier protein] synthase [EC:6.3.2.14 2.7.8.7]
- SAZ_02435: hypothetical protein [K02078]
- SAZ_06465: hypothetical protein [K02078]
- SAZ_15780: acyl carrier protein [K02078]
- SAZ_37040: acyl carrier protein [K02078]
- SAZ_38595: phosphopantetheine-binding protein [K02078]
- SAZ_39075: coronafacic acid synthetase [K02078]
- SAZ_16890: acyl-ACP desaturase [K03921; EC 1.14.19.2, 1.14.19.11, 1.14.19.26]
